# Glycine, serine and threonine metabolism - Meleagris gallopavo (turkey)
KEGG pathway mgp00260
Organism: Meleagris gallopavo (turkey) (Eukaryotes > Animals > Birds > Galliformes)
Derived from the reference map by orthology, which does not show that the pathway is active here.
Class: Metabolism > Amino acid metabolism

Serine is derived from 3-phospho-D-glycerate, an intermediate of glycolysis, and glycine is derived from serine. Threonine is an essential amino acid, which animals cannot synthesize. In bacteria and plants, threonine is derived from aspartate.

## Serine biosynthesis, glycerate-3P => serine (module M00020, complete in this genome)
1) 3-Phospho-D-glycerate <=> 3-Phosphonooxypyruvate. 3-Phospho-D-glycerate + NAD+ <=> 3-Phosphonooxypyruvate + NADH + H+ (R01513, EC 1.1.1.95). Catalysed by D-3-phosphoglycerate dehydrogenase / 2-oxoglutarate reductase: PHGDH (100540490).
2) 3-Phosphonooxypyruvate <=> O-Phospho-L-serine. O-Phospho-L-serine + 2-Oxoglutarate <=> 3-Phosphonooxypyruvate + L-Glutamate (R04173, EC 2.6.1.52). Catalysed by phosphoserine aminotransferase: PSAT1 (100544529).
3) O-Phospho-L-serine => L-Serine. O-Phospho-L-serine + H2O <=> L-Serine + Orthophosphate (R00582, EC 3.1.3.3). Catalysed by phosphoserine phosphatase: PSPH (100546058).

## Betaine biosynthesis, choline => betaine (module M00555, complete in this genome)
1) Choline => Betaine aldehyde. Choline + Acceptor <=> Betaine aldehyde + Reduced acceptor (R01025, EC 1.1.99.1). Catalysed by choline dehydrogenase: CHDH (100544352).
2) Betaine aldehyde => Betaine. Betaine aldehyde + NAD+ + H2O <=> Betaine + NADH + 2 H+ (R02565, EC 1.2.1.8). Catalysed by aldehyde dehydrogenase family 7 member A1: ALDH7A1 (104915364). Alternatively: Betaine aldehyde + NADP+ + H2O <=> Betaine + NADPH + 2 H+ (R02566, EC 1.2.1.8). Catalysed by aldehyde dehydrogenase family 7 member A1: ALDH7A1.

## Glycine cleavage system (module M00621, complete in this genome)
1) Glycine + Lipoylprotein <=> [Protein]-S8-aminomethyldihydrolipoyllysine + CO2 (R03425, EC 1.4.4.2). Catalysed by glycine cleavage system P protein (glycine dehydrogenase): GLDC (100550110).
2) [Protein]-S8-aminomethyldihydrolipoyllysine + Tetrahydrofolate <=> Dihydrolipoylprotein + 5,10-Methylenetetrahydrofolate + Ammonia (R04125, EC 2.1.2.10). Catalysed by glycine cleavage system T protein (aminomethyltransferase): AMT (100549298).
3) Dihydrolipoylprotein => Lipoylprotein. Dihydrolipoylprotein + NAD+ <=> Lipoylprotein + NADH + H+ (R03815, EC 1.8.1.4). Catalysed by dihydrolipoyl dehydrogenase: DLD (100548628).
4) From the substrate of step 2: Glycine + Tetrahydrofolate => Ammonia + 5,10-Methylenetetrahydrofolate. Glycine + Tetrahydrofolate + NAD+ <=> 5,10-Methylenetetrahydrofolate + Ammonia + CO2 + NADH + H+ (R01221, EC 1.4.1.27). Catalysed by glycine cleavage system P protein (glycine dehydrogenase): GLDC; dihydrolipoyl dehydrogenase: DLD; glycine cleavage system T protein (aminomethyltransferase): AMT; glycine cleavage system H protein: GCSH (100548915).

## Cysteine biosynthesis, homocysteine + serine => cysteine (module M00338, complete in this genome)
1) L-Serine + L-Homocysteine => L-Cystathionine. L-Serine + L-Homocysteine <=> L-Cystathionine + H2O (R01290, EC 4.2.1.22). Catalysed by cystathionine beta-synthase: LOC100550886 (100550886), LOC100551038 (100551038).
2) L-Cystathionine <=> L-Cysteine. L-Cystathionine + H2O <=> L-Cysteine + Ammonia + 2-Oxobutanoate (R01001, EC 4.4.1.1). Catalysed by cystathionine gamma-lyase: CTH (100541672).

## Creatine pathway (module M00047, complete in this genome)
1) L-Arginine => Guanidinoacetate. L-Arginine + Glycine <=> L-Ornithine + Guanidinoacetate (R00565, EC 2.1.4.1). Catalysed by glycine amidinotransferase: GATM (100542487).
2) Guanidinoacetate => Creatine. S-Adenosyl-L-methionine + Guanidinoacetate <=> S-Adenosyl-L-homocysteine + Creatine (R01883, EC 2.1.1.2). Catalysed by guanidinoacetate N-methyltransferase: GAMT (100544992).
3) Creatine => Phosphocreatine. ATP + Creatine <=> ADP + Phosphocreatine (R01881, EC 2.7.3.2). Catalysed by creatine kinase: CKMT1A (100538538), CKB (100550185), 104912905, CKMT2 (104915281); creatine kinase M-type: LOC146541920 (146541920).
4) Phosphocreatine => Creatinine. Phosphocreatine <=> Creatinine + Orthophosphate (R07420). Non-enzymatic.

## Betaine metabolism, animals, betaine => glycine (module M00974, complete in this genome)
1) Betaine => N,N-Dimethylglycine. Betaine + L-Homocysteine <=> N,N-Dimethylglycine + L-Methionine (R02821, EC 2.1.1.5). Catalysed by betaine-homocysteine S-methyltransferase: LOC100541641 (100541641).
2) N,N-Dimethylglycine => Sarcosine. N,N-Dimethylglycine + Tetrahydrofolate + Electron-transferring flavoprotein <=> Sarcosine + 5,10-Methylenetetrahydrofolate + Reduced electron-transferring flavoprotein (R01565, EC 1.5.8.4). Catalysed by dimethylglycine dehydrogenase: DMGDH (100541794).
3) Sarcosine => Glycine. Sarcosine + Tetrahydrofolate + Electron-transferring flavoprotein <=> Glycine + 5,10-Methylenetetrahydrofolate + Reduced electron-transferring flavoprotein (R00611, EC 1.5.8.3). Catalysed by sarcosine dehydrogenase: SARDH (100544931).

## Betaine degradation, bacteria, betaine => pyruvate (module M00975, partly present)
1) Betaine => N,N-Dimethylglycine. Reaction R13016. No gene is listed for this step.
2) N,N-Dimethylglycine => Sarcosine. Reaction R01565 (DMGDH), as in step 2 of module M00974.
3) Sarcosine => Glycine. Sarcosine + H2O + Oxygen <=> Glycine + Formaldehyde + Hydrogen peroxide (R00610, EC 1.5.3.1). Catalysed by sarcosine oxidase / L-pipecolate oxidase: PIPOX (100540414).
4) Glycine <=> L-Serine. 5,10-Methylenetetrahydrofolate + Glycine + H2O <=> Tetrahydrofolate + L-Serine (R00945, EC 2.1.2.1). Catalysed by glycine hydroxymethyltransferase: SHMT1 (100545847), SHMT2 (104916864).
5) L-Serine => Pyruvate. L-Serine <=> Pyruvate + Ammonia (R00220, EC 4.3.1.17, 4.3.1.19). Catalysed by threonine dehydratase: LOC100538632 (100538632); L-serine/L-threonine ammonia-lyase: SDSL (100539678).

## Further reactions
* L-Threonine <=> Glycine. L-Threonine <=> Glycine + Acetaldehyde (R00751, EC 4.1.2.48). Catalysed by threonine aldolase: 100547437.
* Glycine => Glyoxylate. Glycine + H2O + Oxygen <=> Glyoxylate + Ammonia + Hydrogen peroxide (R00366, EC 1.4.3.3). Catalysed by D-amino-acid oxidase: DAO (100538439).
* Glycine <=> Sarcosine. S-Adenosyl-L-methionine + Glycine <=> S-Adenosyl-L-homocysteine + Sarcosine (R00367, EC 2.1.1.20). Catalysed by glycine N-methyltransferase: GNMT (100540940).
* Glycine <=> L-2-Amino-3-oxobutanoic acid. Acetyl-CoA + Glycine <=> CoA + L-2-Amino-3-oxobutanoic acid (R00371, EC 2.3.1.29). Catalysed by glycine C-acetyltransferase: GCAT (100540315).
* Aminoacetone => Methylglyoxal. Aminoacetone + H2O + Oxygen <=> Methylglyoxal + Ammonia + Hydrogen peroxide (R02529, EC 1.4.3.21, 1.4.3.4). Catalysed by monoamine oxidase: 100540365, 100540209; primary-amine oxidase: LOC100548064 (100548064).
* Glycine <=> Glyoxylate. Glycine + 2-Oxoglutarate <=> Glyoxylate + L-Glutamate (R00372, EC 2.6.1.44). Catalysed by alanine-glyoxylate transaminase / (R)-3-amino-2-methylpropionate-pyruvate transaminase: AGXT2 (100541842); alanine-glyoxylate transaminase / serine-glyoxylate transaminase / serine-pyruvate transaminase: AGXT (100543344).
* Glycine => 5-Aminolevulinate. Succinyl-CoA + Glycine <=> 5-Aminolevulinate + CoA + CO2 (R00830, EC 2.3.1.37). Catalysed by 5-aminolevulinate synthase: ALAS1 (100547950).
* Glycine <=> L-Allothreonine. L-Allothreonine <=> Glycine + Acetaldehyde (R06171, EC 4.1.2.48). Catalysed by threonine aldolase: 100547437.
* L-Threonine => 2-Oxobutanoate. L-Threonine <=> 2-Oxobutanoate + Ammonia (R00996, EC 4.3.1.19). Catalysed by threonine dehydratase: LOC100538632; L-serine/L-threonine ammonia-lyase: SDSL.
* L-Threonine => L-2-Amino-3-oxobutanoic acid. L-Threonine + NAD+ <=> L-2-Amino-3-oxobutanoic acid + NADH + H+ (R01465, EC 1.1.1.103). Catalysed by threonine 3-dehydrogenase: 100544436.
* L-Serine <=> Hydroxypyruvate. L-Serine + Pyruvate <=> Hydroxypyruvate + L-Alanine (R00585, EC 2.6.1.51). Catalysed by alanine-glyoxylate transaminase / serine-glyoxylate transaminase / serine-pyruvate transaminase: AGXT.
* L-Serine <=> Glycine. L-Serine + Glyoxylate <=> Hydroxypyruvate + Glycine (R00588, EC 2.6.1.45). Catalysed by alanine-glyoxylate transaminase / serine-glyoxylate transaminase / serine-pyruvate transaminase: AGXT.
* L-Serine <=> D-Serine (R00589, EC 5.1.1.18). Catalysed by serine racemase: SRR (100542246).
* D-Serine <=> Pyruvate. D-Serine <=> Pyruvate + Ammonia (R00221, EC 4.3.1.18). Catalysed by D-serine ammonia-lyase: 100540386.
* L-Serine => L-Cysteine. L-Serine + Hydrogen sulfide <=> L-Cysteine + H2O (R00891, EC 4.2.1.22). Catalysed by cystathionine beta-synthase: LOC100550886, LOC100551038.
* D-Glycerate <=> Hydroxypyruvate. D-Glycerate + NAD+ <=> Hydroxypyruvate + NADH + H+ (R01388, EC 1.1.1.81). Catalysed by glyoxylate/hydroxypyruvate reductase: GRHPR (100549242).
* D-Glycerate <=> Hydroxypyruvate. D-Glycerate + NADP+ <=> Hydroxypyruvate + NADPH + H+ (R01392, EC 1.1.1.79, 1.1.1.81). Catalysed by glyoxylate/hydroxypyruvate reductase: GRHPR.
* D-Glycerate => 2-Phospho-D-glycerate. D-Glycerate + ATP <=> 2-Phospho-D-glycerate + ADP (R08572, EC 2.7.1.165). Catalysed by glycerate 2-kinase: GLYCTK (100549635).
* 2-Phospho-D-glycerate <=> 3-Phospho-D-glycerate (R01518, EC 5.4.2.11). Catalysed by 2,3-bisphosphoglycerate-dependent phosphoglycerate mutase: PGAM1 (100549320); bisphosphoglycerate/phosphoglycerate mutase: BPGM (100546129).

## Compounds on the reference map, across all species
CO2; Ammonia; Pyruvate; Glycine; Glyoxylate; L-Aspartate; L-Serine; L-Tryptophan; L-Cysteine; Tetrahydrofolate; 2-Oxobutanoate; Choline; 5,10-Methylenetetrahydrofolate; Hydroxypyruvate; L-Threonine; 3-Phospho-D-glycerate; Sarcosine; D-Glycerate; L-Homoserine; Creatine; 5-Aminolevulinate; L-Aspartate 4-semialdehyde; Methylglyoxal; Betaine aldehyde; Guanidinoacetate; 2-Phospho-D-glycerate; Betaine; D-Serine; 1,3-Diaminopropane; O-Phospho-L-serine; N,N-Dimethylglycine; O-Phospho-L-homoserine; [Protein]-S8-aminomethyldihydrolipoyllysine; Aminoacetone; Lipoylprotein; L-Cystathionine; Phosphatidylserine; Dihydrolipoylprotein; 4-Phospho-L-aspartate; (R)-1-Aminopropan-2-ol; 3-Phosphonooxypyruvate; L-2,4-Diaminobutanoate; L-2-Amino-3-oxobutanoic acid; L-Allothreonine; Ectoine; N(gamma)-Acetyldiaminobutyrate; 5-Hydroxyectoine; N(alpha)-Acetyl-L-2,4-diaminobutyrate

## Modules complete in this genome
* Serine biosynthesis, glycerate-3P => serine (M00020)
* Cysteine biosynthesis, homocysteine + serine => cysteine (M00338)
* Creatine pathway (M00047)
* Betaine biosynthesis, choline => betaine (M00555)
* Glycine cleavage system (M00621)
* Betaine metabolism, animals, betaine => glycine (M00974)

## Related pathways
* Glycolysis / Gluconeogenesis; Citrate cycle (TCA cycle); Purine metabolism; Alanine, aspartate and glutamate metabolism; Cysteine and methionine metabolism; Valine, leucine and isoleucine biosynthesis; Arginine and proline metabolism; D-Amino acid metabolism; Glycerophospholipid metabolism; Sphingolipid metabolism; Pyruvate metabolism; Glyoxylate and dicarboxylate metabolism; Propanoate metabolism; Porphyrin metabolism; Sulfur metabolism
